Cytoskeleton organisation > microfilament network > myosin microfilament-based motor protein activities > myosin adaptor protein (MadB)
Erigeron canadensis, MapMan bin assignment (PLAZA 5.0)

Identifier: 20.2.4.5
Parent bin: Cytoskeleton organisation > microfilament network > myosin microfilament-based motor protein activities

Genes assigned to this bin (5):
ECA233G1302, ECA236G3841, ECA240G4788, ECA246G0810, ECA248G0718
